L-leucine biosynthesis in Chytriomyces confervae

Class: Amino-acid biosynthesis. Proteins placed by automatic annotation (unreviewed entries).

Sub-pathway: L-leucine from 3-methyl-2-oxobutanoate
Step 3 of 4: 3-isopropylmalate dehydrogenase (EC 1.1.1.85). Genes: LEU2 (CcCBS67573_g03662, A0A507FHF1)
  (2R,3S)-3-isopropylmalate + NAD(+) = 4-methyl-2-oxopentanoate + CO2 + NADH [RHEA:32271]

Not placed at a step:
Other members. Genes: CcCBS67573_g02466 (A0A507FIM9)
